Organism: Shewanella maritima. Proteins placed by automatic annotation (unreviewed entries).

Sub-pathway: 2-amino-4-hydroxy-6-hydroxymethyl-7,8-dihydropteridine diphosphate from 7,8-dihydroneopterin triphosphate
Step 3 of 4: dihydroneopterin aldolase (EC 4.1.2.25); 7,8-dihydroneopterin epimerase (EC 5.1.99.8). Genes: folB (EXU30_04435, A0A411PEN1)
  7,8-dihydroneopterin = 6-hydroxymethyl-7,8-dihydropterin + glycolaldehyde [RHEA:10540]
  7,8-dihydroneopterin = 7,8-dihydromonapterin [RHEA:45328]

Sub-pathway: 7,8-dihydrofolate from 2-amino-4-hydroxy-6-hydroxymethyl-7,8-dihydropteridine diphosphate and 4-aminobenzoate
Step 2 of 2: tetrahydrofolate synthase (EC 6.3.2.17); dihydrofolate synthase (EC 6.3.2.12). Genes: folC (EXU30_02620, A0A411PMM0)
  (6S)-5,6,7,8-tetrahydrofolyl-(gamma-L-Glu)(n) + L-glutamate + ATP = (6S)-5,6,7,8-tetrahydrofolyl-(gamma-L-Glu)(n+1) + ADP + phosphate + H(+) [RHEA:10580]
  7,8-dihydropteroate + L-glutamate + ATP = 7,8-dihydrofolate + ADP + phosphate + H(+) [RHEA:23584]
  10-formyltetrahydrofolyl-(gamma-L-Glu)(n) + L-glutamate + ATP = 10-formyltetrahydrofolyl-(gamma-L-Glu)(n+1) + ADP + phosphate + H(+) [RHEA:51904]
  (6R)-5,10-methylenetetrahydrofolyl-(gamma-L-Glu)(n) + L-glutamate + ATP = (6R)-5,10-methylenetetrahydrofolyl-(gamma-L-Glu)(n+1) + ADP + phosphate + H(+) [RHEA:51912]

Sub-pathway: 5,6,7,8-tetrahydrofolate from 7,8-dihydrofolate
Step 1 of 1: dihydrofolate reductase (EC 1.5.1.3). Genes: EXU30_05820 (A0A411PFV1)
  (6S)-5,6,7,8-tetrahydrofolate + NADP(+) = 7,8-dihydrofolate + NADPH + H(+) [RHEA:15009]

Not placed at a step:
Other members. Genes: folK (EXU30_04430, A0A411PEY3)

Pathway: tetrahydrofolate biosynthesis (cofactor biosynthesis) in Shewanella maritima.
